# Lipid metabolism > glycerolipid biosynthesis > phosphatidate > endoplasmic reticulum phosphatidate biosynthesis > lysophosphatidate acyltransferase (LPAT)

Organism: Secale cereale
Source: MapMan bin assignment (PLAZA 5.0)

Genes assigned to this bin (3):
- GWHGASIY004182
- GWHGASIY004190
- GWHGASIY025017

Identifier: 5.2.1.2.4
Parent bin: Lipid metabolism > glycerolipid biosynthesis > phosphatidate > endoplasmic reticulum phosphatidate biosynthesis
